L-cysteine biosynthesis in Chromobacterium violaceum

Class: Amino-acid biosynthesis. Proteins placed by automatic annotation (unreviewed entries).

Sub-pathway: L-cysteine from L-serine
Step 1 of 2: serine O-acetyltransferase (EC 2.3.1.30). Genes: CBW21_19505 (A0A202B4J8)
  L-serine + acetyl-CoA = O-acetyl-L-serine + CoA [RHEA:24560]
Step 2 of 2: cysteine synthase (EC 2.5.1.47). Genes: CBW21_08005 (A0A202BC58), CBW21_03755 (A0A202BDS0)
  O-acetyl-L-serine + hydrogen sulfide = L-cysteine + acetate [RHEA:14829]
